Organism: Magnolia biondii
Source: MapMan bin assignment (PLAZA 5.0)

Genes assigned to this bin (11):
MBI01_g37337_MAGBIO, MBI02_g15229_MAGBIO, MBI02_g15230_MAGBIO, MBI02_g15233_MAGBIO, MBI04_g39529_MAGBIO, MBI12_g03774_MAGBIO, MBI13_g00692_MAGBIO, MBI13_g09073_MAGBIO, MBI18_g24474_MAGBIO, MBI19_g05284_MAGBIO, MBI19_g20041_MAGBIO

MapMan bin: RNA biosynthesis > transcriptional regulation > transcription factor (TIFY)
Identifier: 15.5.43
Parent bin: RNA biosynthesis > transcriptional regulation
